L-histidine degradation into L-glutamate in Caenorhabditis briggsae

Class: Amino-acid degradation. Proteins placed by automatic annotation (unreviewed entries).

Sub-pathway: N-formimidoyl-L-glutamate from L-histidine
Step 1 of 3: histidine ammonia-lyase (EC 4.3.1.3). Genes: haly-1 (CBG17560, A8XR88)
  L-histidine = trans-urocanate + NH4(+) [RHEA:21232]
Step 2 of 3: urocanate hydratase (EC 4.2.1.49). Genes: CBG13687 (A8XIH5)
  4-imidazolone-5-propanoate = trans-urocanate + H2O [RHEA:13101]
Step 3 of 3: imidazolonepropionase (EC 3.5.2.7). Genes: CBG17472 (A8XR32)
  4-imidazolone-5-propanoate + H2O = N-formimidoyl-L-glutamate [RHEA:23660]
